One subsystem of AGORA2 Eggerthella lenta 19C, a genome-scale metabolic model of Eggerthella lenta 19C, version 2.01: 8 reactions and 4 genes.

1. Cobinamide adenyltransferase, EC 2.5.1.17
   ATP + Cobinamide + H+ ⇌ Adenosyl cobinamide + triphosphate(5-)  (cytosol)
   Genes: Eggerthella_lenta_19C.CDS.489_CDS or Eggerthella_lenta_19C.CDS.489
   MetaNetX MNXR81868

2. Adenosyl cobinamide kinase, EC 2.7.1.156
   Adenosyl cobinamide + ATP → Adenosyl cobinamide phosphate + ADP + H+  (cytosol)
   MetaNetX MNXR81559

3. Adenosyl cobinamide phosphate guanyltransferase, EC 2.7.1.156
   Adenosyl cobinamide phosphate + GTP + H+ → Adenosine-GDP-cobinamide + Diphosphate  (cytosol)
   MetaNetX MNXR356

4. Adenosylcobalamin 5-phosphate synthase, EC 3.1.3.73
   Adenosine-GDP-cobinamide + N1-(alpha-D-ribosyl)-5,6-dimethylbenzimidazole → Adenosylcobalamin + GMP + H+  (cytosol)
   MetaNetX MNXR81563

5. Oxygen Independent coproporphyrinogen-III oxidase, EC 1.3.99.22
   2 S-Adenosyl-L-methionine + Coproporphyrinogen III → 2 CO2 + 2 5-Deoxyadenosine + 2 L-methionine + Protoporphyrinogen IX  (cytosol)
   MetaNetX MNXR1273

6. cob(I)yrinic acid a,c-diamide adenosyltransferase, EC 2.5.1.17
   ATP + Cob(I)yrinate a,c diamide + H+ → Adenosyl cobyrinate diamide + triphosphate(5-)  (cytosol)
   Genes: Eggerthella_lenta_19C.CDS.489_CDS or Eggerthella_lenta_19C.CDS.489
   MetaNetX MNXR82082

7. Cob(II)yrinate a,c-diamide synthase (glutamine-hydrolysing), EC 6.3.1.-
   2 ATP + Cobyrinate + 2 L-glutamine + H2O → 2 ADP + Cob(II)yrinate a,c diamide + 2 L-glutamate + H+ + Diphosphate  (cytosol)
   Genes: Eggerthella_lenta_19C.CDS.2129_CDS or Eggerthella_lenta_19C.CDS.2129
   MetaNetX MNXR82083

8. alpha-ribazole 5-phosphate phosphatase, EC 3.1.3.-
   N1-(5-Phospho-alpha-D-ribosyl)-5,6-dimethylbenzimidazole + H2O → phosphate + N1-(alpha-D-ribosyl)-5,6-dimethylbenzimidazole  (cytosol)
   MetaNetX MNXR4671

Subsystem: Vitamin B12 metabolism